2-deoxy-D-ribose 1-phosphate degradation in Pontibacter ramchanderi

Class: Carbohydrate degradation. Proteins placed by automatic annotation (unreviewed entries).

Sub-pathway: D-glyceraldehyde 3-phosphate and acetaldehyde from 2-deoxy-alpha-D-ribose 1-phosphate
Step 2 of 2: deoxyribose-phosphate aldolase (EC 4.1.2.4). Genes: deoC (BD749_1830, A0A2N3UBD7)
  2-deoxy-D-ribose 5-phosphate = D-glyceraldehyde 3-phosphate + acetaldehyde [RHEA:12821]
